Streptomycin biosynthesis - Raineyella fluvialis
KEGG pathway rain00521
Organism: Raineyella fluvialis (Prokaryotes > Bacteria > Actinomycetota > Raineyella)
The steps and any description are KEGG's general ones. This genome's genes are matched to them by orthology.
Class: Metabolism > Biosynthesis of other secondary metabolites

Streptomycin is an aminocyclitol-aminoglycoside antibiotic produced by Streptomyces griseus. Streptomycin consists of aminocyclitol (streptidine), 6-deoxyhexose (streptose), and N-methyl-L-glucosamine moieties, which are formed by independent biosynthetic pathways. All of the moieties are derived from D-glucose. The streptidine moiety is synthesized via myo-inositol, which is then oxidized at C-1 and transaminated to give scyllo-inosamine. After phosphorylation, the compound is transamidinated by arginine. The same procedure is repeated at the C-3 position. The streptose moiety is made from D-glucose via a dTDP-glucose pathway. The exact biosynthetic route for the N-methyl-L-glucosamine moiety is unknown, though the biosynthetic gene cluster have been proposed.

## dTDP-L-Rha biosynthesis, Glc-1P => dTDP-L-Rha (module M00793, complete in this genome)
1) D-Glucose 1-phosphate => dTDP-glucose. dTTP + D-Glucose 1-phosphate <=> Diphosphate + dTDP-glucose (R02328, EC 2.7.7.24). Catalysed by glucose-1-phosphate thymidylyltransferase: rfbA (Rai3103_09655), rfbA (Rai3103_06740).
2) dTDP-glucose => dTDP-4-oxo-6-deoxy-D-glucose. dTDP-glucose <=> dTDP-4-oxo-6-deoxy-D-glucose + H2O (R06513, EC 4.2.1.46). Catalysed by dTDP-glucose 4,6-dehydratase: rfbB (Rai3103_09635), rfbB (Rai3103_06750).
3) dTDP-4-oxo-6-deoxy-D-glucose <=> dTDP-4-dehydro-beta-L-rhamnose (R06514, EC 5.1.3.13). Catalysed by dTDP-4-dehydrorhamnose 3,5-epimerase/reductase: Rai3103_06745, Rai3103_09640.
4) dTDP-4-dehydro-beta-L-rhamnose => dTDP-L-rhamnose. dTDP-L-rhamnose + NADP+ <=> dTDP-4-dehydro-beta-L-rhamnose + NADPH + H+ (R02777, EC 1.1.1.133). Catalysed by dTDP-4-dehydrorhamnose 3,5-epimerase/reductase: Rai3103_06745, Rai3103_09640.

## Further reactions
D-Glucose 1-phosphate <=> D-Glucose 6-phosphate (R08639, EC 5.4.2.2). Catalysed by phosphoglucomutase: Rai3103_13330.
D-Glucose 6-phosphate <=> 1D-myo-Inositol 3-phosphate (R07324, EC 5.5.1.4). Catalysed by myo-inositol-1-phosphate synthase: Rai3103_12350.
1D-myo-Inositol 3-phosphate => myo-Inositol. 1D-myo-Inositol 3-phosphate + H2O <=> myo-Inositol + Orthophosphate (R01187, EC 3.1.3.25). Catalysed by myo-inositol-1(or 4)-monophosphatase: Rai3103_08120.
myo-Inositol => 2,4,6/3,5-Pentahydroxycyclohexanone. myo-Inositol + NAD+ <=> 2,4,6/3,5-Pentahydroxycyclohexanone + NADH + H+ (R01183, EC 1.1.1.18). Catalysed by myo-inositol 2-dehydrogenase / D-chiro-inositol 1-dehydrogenase: Rai3103_07080, Rai3103_04070, iolG (Rai3103_04140).
D-Glucose => D-Glucose 6-phosphate. ATP + D-Glucose <=> ADP + D-Glucose 6-phosphate (R00299, EC 2.7.1.2). Catalysed by glucokinase: Rai3103_06810, Rai3103_08465.

## Compounds on the reference map, across all species
D-Glucose; D-Glucose 6-phosphate; D-Glucose 1-phosphate; myo-Inositol; Streptomycin; dTDP-4-dehydro-beta-L-rhamnose; 2,4,6/3,5-Pentahydroxycyclohexanone; dTDP-glucose; Streptidine 6-phosphate; Streptomycin 6-phosphate; 1-Amino-1-deoxy-scyllo-inositol; Dihydrostreptomycin 6-phosphate; 1-Amino-1-deoxy-scyllo-inositol 4-phosphate; 1-Guanidino-1-deoxy-scyllo-inositol 4-phosphate; 1D-1-Guanidino-3-amino-1,3-dideoxy-scyllo-inositol; dTDP-L-rhamnose; dTDP-L-dihydrostreptose; 1D-myo-Inositol 3-phosphate; 1-Guanidino-1-deoxy-scyllo-inositol; 1D-1-Guanidino-1-deoxy-3-dehydro-scyllo-inositol; O-(1->4)-alpha-L-Dihydrostreptosyl-streptidine 6-phosphate; NDP-N-methyl-L-glucosamine; N1-Amidinostreptamine 6-phosphate; dTDP-4-oxo-6-deoxy-D-glucose

## Modules complete in this genome
dTDP-L-Rha biosynthesis, Glc-1P => dTDP-L-Rha (M00793)

## Related pathways
Polyketide sugar unit biosynthesis
